MAPK signaling pathway - plant - Coffea arabica (coffee)
KEGG pathway carb04016
Organism: Coffea arabica (coffee) (Eukaryotes > Plants > Eudicots > Madder family)
Derived from the reference map by orthology, which does not show that the pathway is active here.
Only part of this genome's gene assignments is listed here.
Class: Environmental Information Processing > Signal transduction

## Interactions and regulation (reference wiring, genes placed by orthology)
* 113708588 [MPK3] indirectly activates 140012592 [WRKY29].
* 113703916 [ndk] activates 113708588 [MPK3] by phosphorylation.
* 113742566 [MKK3] activates 113700010 [MPK7_14] by phosphorylation.
* 113700010 [MPK7_14] indirectly induces expression of 113731565 [PR1].
* 113700038 [SNRK2] group (113700038 [SNRK2], 113702163 [SNRK2], 113712749 [SNRK2], 113714818 [SNRK2], 113718411 [SNRK2]) indirectly activates 113693291 [MAPKKK17_18]/113699570 [MAPKKK17_18].
* 113693291 [MAPKKK17_18]/113699570 [MAPKKK17_18] activates 113742566 [MKK3].
* 113742566 [MKK3] activates 140005183 [MPK8] by phosphorylation.
* 140005183 [MPK8] indirectly represses expression of 113742008 [RBOH].

## Genes
* 113703916: nucleoside diphosphate kinase 3 isoform X1 [K00940; EC 2.7.4.6]
* 113698290: catalase isozyme 1 [K03781; EC 1.11.1.6]
* 113701308: catalase isozyme 1 [K03781; EC 1.11.1.6]
* 140016067: catalase isozyme 3-like [K03781; EC 1.11.1.6]
* 113708125: uncharacterized protein [K13420; EC 2.7.11.1]
* 113710852: uncharacterized protein [K13420; EC 2.7.11.1]
* 113715802: uncharacterized protein [K13420; EC 2.7.11.1]
* 140012592: probable WRKY transcription factor 29 [K13426]
* 113742008: respiratory burst oxidase homolog protein C-like [K13447; EC 1.6.3.-, 1.11.1.-]
* 113731565: pathogenesis-related protein PR-1 type-like [K13449]
* 113703915: abscisic acid receptor PYL8-like [K14496]
* 113706476: abscisic acid receptor PYL2-like [K14496]
* 113711487: abscisic acid receptor PYL4-like [K14496]
* 113716039: abscisic acid receptor PYL4-like [K14496]
* 113729580: abscisic acid receptor PYL11-like [K14496]
* 113730307: abscisic acid receptor PYL4-like [K14496]
* 113733295: abscisic acid receptor PYL9 isoform X2 [K14496]
* 113700038: serine/threonine-protein kinase SAPK7 isoform X1 [K14498; EC 2.7.11.1]
* 113702163: serine/threonine-protein kinase SRK2I [K14498; EC 2.7.11.1]
* 113712749: serine/threonine-protein kinase SAPK2 isoform X2 [K14498; EC 2.7.11.1]
* 113714818: serine/threonine-protein kinase SAPK2-like isoform X2 [K14498; EC 2.7.11.1]
* 113718411: serine/threonine-protein kinase SRK2A-like [K14498; EC 2.7.11.1]
* 113691908: serine/threonine-protein kinase CTR1 [K14510; EC 2.7.11.1]
* 113706339: probable copper-transporting ATPase HMA5 isoform X1 [K17686; EC 7.2.2.8]
* 113708588: mitogen-activated protein kinase 3 [K20536; EC 2.7.11.24]
* 113700010: mitogen-activated protein kinase 7 [K20537; EC 2.7.11.24]
* 140005183: mitogen-activated protein kinase 8 [K20538; EC 2.7.11.24]
* 113702307: endochitinase [K20547; EC 3.2.1.14]
* 113742566: mitogen-activated protein kinase kinase 3 [K20607; EC 2.7.12.2]
* 113693291: mitogen-activated protein kinase kinase kinase 18 [K20716]
* 113699570: mitogen-activated protein kinase kinase kinase 18-like [K20716]
